Glycolysis / Gluconeogenesis in Pedobacter cryoconitis PAMC 27485
Subsystem of EMBL GEMs Pedobacter cryoconitis PAMC 27485, a genome-scale metabolic model of Pedobacter cryoconitis PAMC 27485. It holds 22 reactions and 30 genes.
The model file names no subsystems; reactions are grouped by the subsystem or pathway that their identifiers have in BiGG, VMH, KEGG or MetaCyc, so a group may be only a fragment of its pathway.

1. Alcohol dehydrogenase (ethanol, NADP), EC 1.1.1.1, 1.1.1.184, 1.1.1.2
   Ethanol + Nicotinamide adenine dinucleotide phosphate <=> Acetaldehyde + H+ + Nicotinamide adenine dinucleotide phosphate - reduced  (cytosol)
   Genes: WP_068396538.1 or WP_068398920.1

2. Enolase, EC 4.2.1.11
   D-Glycerate 2-phosphate <=> H2O + Phosphoenolpyruvate  (cytosol)
   Genes: WP_068403391.1

3. Pyruvate kinase, EC 2.7.1.40
   ADP + H+ + Phosphoenolpyruvate => ATP + Pyruvate  (cytosol)
   Genes: WP_068404926.1 or WP_068404935.1

4. Glucose-1-phosphatase, EC 3.1.3.10
   D-Glucose 1-phosphate + H2O => D-Glucose + Phosphate  (periplasm)
   Genes: WP_068395373.1

5. Glycine-cleavage complex, EC 1.8.1.4
   Nicotinamide adenine dinucleotide + Dihydrolipolprotein => H+ + Nicotinamide adenine dinucleotide - reduced + Lipoylprotein  (cytosol)
   Genes: WP_068400862.1 or WP_068405851.1

6. Hexokinase (D-glucose:ATP), EC 2.7.1.2
   ATP + D-Glucose => ADP + D-Glucose 6-phosphate + H+  (cytosol)
   Genes: WP_068399743.1 or WP_068405343.1

7. Glucose-6-phosphate isomerase, EC 5.3.1.9
   D-Glucose 6-phosphate <=> D-Fructose 6-phosphate  (cytosol)
   Genes: WP_068403994.1

8. Fructose 6-phosphate aldolase, EC 4.1.2
   D-Fructose 6-phosphate <=> Dihydroxyacetone + Glyceraldehyde 3-phosphate  (cytosol)

9. Fructose-bisphosphate aldolase, EC 4.1.2.13
   D-Fructose 1,6-bisphosphate <=> Dihydroxyacetone phosphate + Glyceraldehyde 3-phosphate  (cytosol)
   Genes: WP_068402559.1

10. Triose-phosphate isomerase, EC 5.3.1.1
   Dihydroxyacetone phosphate <=> Glyceraldehyde 3-phosphate  (cytosol)
   Genes: WP_068394998.1 or WP_068401497.1

11. Glyceraldehyde-3-phosphate dehydrogenase, EC 1.2.1.59
   Glyceraldehyde 3-phosphate + Nicotinamide adenine dinucleotide + Phosphate <=> 3-Phospho-D-glyceroyl phosphate + H+ + Nicotinamide adenine dinucleotide - reduced  (cytosol)
   Genes: WP_068394994.1 or WP_068395060.1 or WP_068395554.1

12. Glyceraldehyde-3-phosphate dehydrogenase (NAD(P)+) (phosphorylating), EC 1.2.1.59
   3-Phospho-D-glyceroyl phosphate + H+ + Nicotinamide adenine dinucleotide phosphate - reduced => Glyceraldehyde 3-phosphate + Nicotinamide adenine dinucleotide phosphate + Phosphate  (cytosol)
   Genes: WP_068394994.1

13. Phosphoglycerate kinase, EC 2.7.2.3
   3-Phospho-D-glycerate + ATP <=> 3-Phospho-D-glyceroyl phosphate + ADP  (cytosol)
   Genes: WP_068394998.1

14. Phosphofructokinase, EC 2.7.1.11
   ATP + D-Fructose 6-phosphate => ADP + D-Fructose 1,6-bisphosphate + H+  (cytosol)
   Genes: WP_068395064.1 or WP_068404657.1

15. Fructose-bisphosphatase, EC 3.1.3.11
   D-Fructose 1,6-bisphosphate + H2O => D-Fructose 6-phosphate + Phosphate  (cytosol)
   Genes: WP_068395587.1

16. PEPCK re, EC 4.1.1.32
   GTP + Oxaloacetate => CO2 + GDP + Phosphoenolpyruvate  (cytosol)
   Genes: WP_068405147.1

17. Phosphoglycerate mutase, EC 5.4.2.12
   D-Glycerate 2-phosphate <=> 3-Phospho-D-glycerate  (cytosol)
   Genes: WP_068395401.1 or WP_068399173.1 or WP_068401201.1 or WP_068402710.1 or WP_068402932.1

18. 1,4-alpha-glucan branching enzyme (glycogen -> bglycogen), EC 2.4.1.18
   Glycogen => Branching glycogen  (cytosol)
   Genes: WP_068395043.1

19. Glycogen debranching enzyme (bglycogen -> glycogen), EC 2.4.1.18
   Branching glycogen => Glycogen  (cytosol)

20. Glycogen phosphorylase
   Glycogen + Phosphate => D-Glucose 1-phosphate  (cytosol)
   Genes: WP_068395043.1

21. Glucose-1-phosphate adenylyltransferase, EC 2.7.7.27
   ATP + D-Glucose 1-phosphate + H+ => ADPglucose + Diphosphate  (cytosol)
   Genes: WP_068395373.1

22. Glycogen synthase (ADPGlc), EC 2.4.1.21
   ADPglucose => ADP + Glycogen + H+  (cytosol)
   Genes: WP_068395371.1 or WP_068403677.1 or WP_068407750.1

Genes: WP_068396538.1, WP_068398920.1, WP_068403391.1, WP_068402559.1, WP_068395587.1, WP_068395373.1, WP_068394994.1, WP_068395060.1, WP_068395554.1, WP_068400862.1, WP_068405851.1, WP_068395043.1, WP_068395371.1, WP_068403677.1, WP_068407750.1, WP_068399743.1, WP_068405343.1, WP_068405147.1, WP_068395064.1, WP_068404657.1, WP_068403994.1, WP_068394998.1, WP_068395401.1, WP_068399173.1, WP_068401201.1, WP_068402710.1, WP_068402932.1, WP_068404926.1, WP_068404935.1, WP_068401497.1